Pathway: Pyrimidine metabolism - Corynebacterium doosanense
KEGG pathway cdo00240
Organism: Corynebacterium doosanense (Prokaryotes > Bacteria > Actinomycetota > Corynebacterium)
Genes are placed on KEGG's reference pathway by orthology. The organism may not use every step.
Class: Metabolism > Nucleotide metabolism

[Pyrimidine deoxyribonucleotide biosynthesis, UDP => dTTP (module M00938, complete in this genome)]
Step 1: UDP => dUDP. dUDP + Thioredoxin disulfide + H2O <=> Thioredoxin + UDP (R02018, EC 1.17.4.1). Catalysed by ribonucleoside-diphosphate reductase alpha chain: CDOO_11040; ribonucleoside-diphosphate reductase beta chain: CDOO_11030.
Step 2: dUDP <=> dUTP. ATP + dUDP <=> ADP + dUTP (R02331, EC 2.7.4.6). Catalysed by nucleoside-diphosphate kinase: CDOO_10445.
Step 3: dUTP => dUMP. dUTP + H2O <=> dUMP + Diphosphate (R02100, EC 3.6.1.23). Catalysed by dUTP diphosphatase: CDOO_08340.
Step 4: dUMP => dTMP. dUMP + 5,10-Methylenetetrahydrofolate <=> Dihydrofolate + dTMP (R02101, EC 2.1.1.45). Catalysed by thymidylate synthase: CDOO_04150, CDOO_06555. Alternatively: 5,10-Methylenetetrahydrofolate + dUMP + NADPH + H+ <=> Tetrahydrofolate + dTMP + NADP+ (R06613, EC 2.1.1.148). Catalysed by thymidylate synthase (FAD): CDOO_08640.
Step 5: dTMP => dTDP. ATP + dTMP <=> ADP + dTDP (R02094, EC 2.7.4.9). Catalysed by dTMP kinase: CDOO_03655.
Step 6: dTDP <=> dTTP. ATP + dTDP <=> ADP + dTTP (R02093, EC 2.7.4.6). Catalysed by nucleoside-diphosphate kinase: CDOO_10445.

[Deoxyribonucleotide biosynthesis, ADP/GDP/CDP/UDP => dATP/dGTP/dCTP/dUTP (module M00053, complete in this genome)]
Step 1: ADP => dADP. dADP + Thioredoxin disulfide + H2O <=> Thioredoxin + ADP (R02017, EC 1.17.4.1). Catalysed by ribonucleoside-diphosphate reductase alpha chain: CDOO_11040; ribonucleoside-diphosphate reductase beta chain: CDOO_11030.
Step 2: dADP => dATP. ATP + dADP <=> ADP + dATP (R01137, EC 2.7.4.6). Catalysed by nucleoside-diphosphate kinase: CDOO_10445.
Step 3: New starting compound: GDP => dGDP. dGDP + Thioredoxin disulfide + H2O <=> GDP + Thioredoxin (R02019, EC 1.17.4.1). Catalysed by ribonucleoside-diphosphate reductase alpha chain: CDOO_11040; ribonucleoside-diphosphate reductase beta chain: CDOO_11030.
Step 4: dGDP => dGTP. ATP + dGDP <=> ADP + dGTP (R01857, EC 2.7.4.6). Catalysed by nucleoside-diphosphate kinase: CDOO_10445.
Step 5: New starting compound: CDP => dCDP. dCDP + Thioredoxin disulfide + H2O <=> Thioredoxin + CDP (R02024, EC 1.17.4.1). Catalysed by ribonucleoside-diphosphate reductase alpha chain: CDOO_11040; ribonucleoside-diphosphate reductase beta chain: CDOO_11030.
Step 6: dCDP <=> dCTP. ATP + dCDP <=> ADP + dCTP (R02326, EC 2.7.4.6). Catalysed by nucleoside-diphosphate kinase: CDOO_10445.
Step 7: New starting compound: UDP => dUDP. Reaction R02018 (CDOO_11040, CDOO_11030), as in step 1 of module M00938.
Step 8: dUDP <=> dUTP. Reaction R02331 (CDOO_10445), as in step 2 of module M00938.

[De novo pyrimidine biosynthesis, glutamine (+ PRPP) => UMP (module M00051, partly present)]
Step 1: L-Glutamine => Carbamoyl phosphate. 2 ATP + L-Glutamine + HCO3- + H2O <=> 2 ADP + Orthophosphate + L-Glutamate + Carbamoyl phosphate (R00575, EC 6.3.5.5). Catalysed by carbamoyl-phosphate synthase large subunit: carB (CDOO_07735); carbamoyl-phosphate synthase small subunit: CDOO_07740.
Step 2: Carbamoyl phosphate => N-Carbamoyl-L-aspartate. Carbamoyl phosphate + L-Aspartate <=> Orthophosphate + N-Carbamoyl-L-aspartate (R01397, EC 2.1.3.2). Catalysed by aspartate carbamoyltransferase catalytic subunit: CDOO_07750.
Step 3: N-Carbamoyl-L-aspartate <=> (S)-Dihydroorotate. (S)-Dihydroorotate + H2O <=> N-Carbamoyl-L-aspartate (R01993, EC 3.5.2.3). Catalysed by dihydroorotase: pyrC (CDOO_07745).
Step 4: (S)-Dihydroorotate <=> Orotate. (S)-Dihydroorotate + Quinone <=> Orotate + Hydroquinone (R01868, EC 1.3.5.2). Catalysed by dihydroorotate dehydrogenase: CDOO_07405.
Step 5: Orotate + 5-Phospho-alpha-D-ribose 1-diphosphate <=> Orotidine 5'-phosphate. Orotidine 5'-phosphate + Diphosphate <=> Orotate + 5-Phospho-alpha-D-ribose 1-diphosphate (R01870, EC 2.4.2.10). Catalysed by orotate phosphoribosyltransferase: CDOO_12105.
Step 6: Orotidine 5'-phosphate => UMP. Orotidine 5'-phosphate <=> UMP + CO2 (R00965, EC 4.1.1.23). Catalysed by orotidine-5'-phosphate decarboxylase: CDOO_07730.

[Pyrimidine ribonucleotide biosynthesis, UMP => UDP/UTP,CDP/CTP (module M00052, partly present)]
Step 1: UMP <=> UDP. ATP + UMP <=> ADP + UDP (R00158, EC 2.7.4.22). Catalysed by uridylate kinase: pyrH (CDOO_08865).
Step 2: UDP <=> UTP. ATP + UDP <=> ADP + UTP (R00156, EC 2.7.4.6). Catalysed by nucleoside-diphosphate kinase: CDOO_10445.
Step 3: UTP => CTP. Reaction R00571 or R00573. No gene is listed for this step.
Step 4: CTP <=> CDP. ATP + CDP <=> ADP + CTP (R00570, EC 2.7.4.6). Catalysed by nucleoside-diphosphate kinase: CDOO_10445.

[Further reactions]
* Uracil => UMP. UMP + Diphosphate <=> Uracil + 5-Phospho-alpha-D-ribose 1-diphosphate (R00966, EC 2.4.2.9). Catalysed by uracil phosphoribosyltransferase: CDOO_03430; pyrimidine operon attenuation protein / uracil phosphoribosyltransferase: CDOO_07755.
* UMP => Uridine. UMP + H2O <=> Uridine + Orthophosphate (R00963, EC 3.1.3.5). Catalysed by 5'-nucleotidase: CDOO_07940.
* dUMP => dUDP. ATP + dUMP <=> ADP + dUDP (R02098, EC 2.7.4.9). Catalysed by dTMP kinase: CDOO_03655.
* dUMP => Deoxyuridine. dUMP + H2O <=> Deoxyuridine + Orthophosphate (R02102, EC 3.1.3.5). Catalysed by 5'-nucleotidase: CDOO_07940.
* dTMP => Thymidine. dTMP + H2O <=> Thymidine + Orthophosphate (R01569, EC 3.1.3.5). Catalysed by 5'-nucleotidase: CDOO_07940.
* dTTP => dTMP. dTTP + H2O <=> dTMP + Diphosphate (R11323, EC 3.6.1.-). Catalysed by nucleoside triphosphate pyrophosphatase: CDOO_03515.
* UTP => UMP. UTP + H2O <=> UMP + Diphosphate (R00662, EC 3.6.1.-). Catalysed by nucleoside triphosphate pyrophosphatase: CDOO_03515.
* CTP => CMP. CTP + H2O <=> CMP + Diphosphate (R00515, EC 3.6.1.-). Catalysed by nucleoside triphosphate pyrophosphatase: CDOO_03515.
* CMP => Cytidine. CMP + H2O <=> Cytidine + Orthophosphate (R00511, EC 3.1.3.5). Catalysed by 5'-nucleotidase: CDOO_07940.
* CMP <=> CDP. ATP + CMP <=> ADP + CDP (R00512, EC 2.7.4.25). Catalysed by CMP/dCMP kinase: CDOO_07070.
* dCMP => Deoxycytidine. dCMP + H2O <=> Deoxycytidine + Orthophosphate (R01664, EC 3.1.3.5). Catalysed by 5'-nucleotidase: CDOO_07940.
* dCMP <=> dCDP. ATP + dCMP <=> ADP + dCDP (R01665, EC 2.7.4.25). Catalysed by CMP/dCMP kinase: CDOO_07070.
* 2'-Deoxy-5-hydroxymethylcytidine-5'-diphosphate => 2'-Deoxy-5-hydroxymethylcytidine-5'-triphosphate. 2'-Deoxy-5-hydroxymethylcytidine-5'-diphosphate + ATP <=> 2'-Deoxy-5-hydroxymethylcytidine-5'-triphosphate + ADP (R00139, EC 2.7.4.6). Catalysed by nucleoside-diphosphate kinase: CDOO_10445.
* dCTP => dUTP. dCTP + H2O <=> dUTP + Ammonia (R02325, EC 3.5.4.13). Catalysed by dCTP deaminase: CDOO_12410.

[Modules complete in this genome]
* Deoxyribonucleotide biosynthesis, ADP/GDP/CDP/UDP => dATP/dGTP/dCTP/dUTP (M00053)
* Pyrimidine deoxyribonucleotide biosynthesis, UDP => dTTP (M00938)
